# Pyruvate metabolism - Pseudosulfitobacter pseudonitzschiae
KEGG pathway spse00620
Organism: Pseudosulfitobacter pseudonitzschiae (Prokaryotes > Bacteria > Alphaproteobacteria > Pseudosulfitobacter)
Genes are placed on KEGG's reference pathway by orthology. The organism may not use every step.
Class: Metabolism > Carbohydrate metabolism

Pyruvate oxidation, pyruvate => acetyl-CoA (module M00307, complete in this genome)
1) Pyruvate + Thiamin diphosphate => 2-(alpha-Hydroxyethyl)thiamine diphosphate. Pyruvate + Thiamin diphosphate <=> 2-(alpha-Hydroxyethyl)thiamine diphosphate + CO2 (R00014, EC 1.2.4.1). Catalysed by pyruvate dehydrogenase E1 component subunit alpha: acoA (SULPSESMR1_01104); pyruvate dehydrogenase E1 component subunit beta: bfmBAB (SULPSESMR1_01103); pyruvate dehydrogenase E1 component: aceE (SULPSESMR1_03978).
2) 2-(alpha-Hydroxyethyl)thiamine diphosphate + Enzyme N6-(lipoyl)lysine <=> [Dihydrolipoyllysine-residue acetyltransferase] S-acetyldihydrolipoyllysine + Thiamin diphosphate (R03270, EC 1.2.4.1). Catalysed by pyruvate dehydrogenase E1 component subunit alpha: acoA; pyruvate dehydrogenase E1 component subunit beta: bfmBAB; pyruvate dehydrogenase E1 component: aceE.
3) [Dihydrolipoyllysine-residue acetyltransferase] S-acetyldihydrolipoyllysine <=> Acetyl-CoA + Enzyme N6-(dihydrolipoyl)lysine. Acetyl-CoA + Enzyme N6-(dihydrolipoyl)lysine <=> CoA + [Dihydrolipoyllysine-residue acetyltransferase] S-acetyldihydrolipoyllysine (R02569, EC 2.3.1.12). Catalysed by pyruvate dehydrogenase E2 component (dihydrolipoyllysine-residue acetyltransferase): pdhC (SULPSESMR1_01102).
* Alternative to steps 1-3: Pyruvate => Acetyl-CoA. Pyruvate + CoA + NAD+ <=> Acetyl-CoA + CO2 + NADH + H+ (R00209, EC 1.2.1.104). Catalysed by pyruvate dehydrogenase E1 component subunit alpha: acoA; pyruvate dehydrogenase E1 component subunit beta: bfmBAB; pyruvate dehydrogenase E1 component: aceE; dihydrolipoyl dehydrogenase: lpdV (SULPSESMR1_00017), lpd3 (SULPSESMR1_00381), lpd (SULPSESMR1_01118); pyruvate dehydrogenase E2 component (dihydrolipoyllysine-residue acetyltransferase): pdhC.
4) Enzyme N6-(dihydrolipoyl)lysine <=> Enzyme N6-(lipoyl)lysine. Enzyme N6-(dihydrolipoyl)lysine + NAD+ <=> Enzyme N6-(lipoyl)lysine + NADH + H+ (R07618, EC 1.8.1.4). Catalysed by dihydrolipoyl dehydrogenase: lpdV, lpd3, lpd.

Phosphate acetyltransferase-acetate kinase pathway, acetyl-CoA => acetate (module M00579, complete in this genome)
1) Acetyl-CoA <=> Acetyl phosphate. Acetyl-CoA + Orthophosphate <=> CoA + Acetyl phosphate (R00230, EC 2.3.1.8). Catalysed by phosphate acetyltransferase: pta (SULPSESMR1_03916).
2) Acetyl phosphate <=> Acetate. ATP + Acetate <=> ADP + Acetyl phosphate (R00315, EC 2.7.2.1). Catalysed by acetate kinase: ackA (SULPSESMR1_03479).

CAM (Crassulacean acid metabolism), light (module M00169, complete in this genome)
1) (S)-Malate <=> Pyruvate + CO2. (S)-Malate + NADP+ <=> Pyruvate + CO2 + NADPH + H+ (R00216, EC 1.1.1.40). Catalysed by malate dehydrogenase (oxaloacetate-decarboxylating)(NADP+): maeB (SULPSESMR1_02357), tme (SULPSESMR1_03175).
2) Pyruvate <=> Phosphoenolpyruvate. ATP + Pyruvate + Orthophosphate <=> AMP + Phosphoenolpyruvate + Diphosphate (R00206, EC 2.7.9.1). Catalysed by pyruvate, orthophosphate dikinase: ppdK (SULPSESMR1_00857).

Further reactions
* Oxaloacetate <=> (S)-Malate. (S)-Malate + NAD+ <=> Oxaloacetate + NADH + H+ (R00342, EC 1.1.1.37). Catalysed by malate dehydrogenase: mdh (SULPSESMR1_00391).
* Phosphoenolpyruvate => Pyruvate. ATP + Pyruvate <=> ADP + Phosphoenolpyruvate (R00200, EC 2.7.1.40). Catalysed by pyruvate kinase: ttuE (SULPSESMR1_03503).
* Acetate <=> Acetyl-CoA. ATP + Acetate + CoA <=> ADP + Acetyl-CoA + Orthophosphate (R00229, EC 6.2.1.13). Catalysed by acetate---CoA ligase (ADP-forming): sucD (SULPSESMR1_03372), SULPSESMR1_04121, SULPSESMR1_04268.
* Acetate <=> Acetyl adenylate. ATP + Acetate <=> Diphosphate + Acetyl adenylate (R00316, EC 6.2.1.1). Catalysed by acetyl-CoA synthetase: acsA (SULPSESMR1_01007), acsA (SULPSESMR1_01878), acs (SULPSESMR1_04128).
* Acetyl adenylate <=> Acetyl-CoA. Acetyl adenylate + CoA <=> AMP + Acetyl-CoA (R00236, EC 6.2.1.1). Catalysed by acetyl-CoA synthetase: acsA, acs.
* Acetyl-CoA => Acetoacetyl-CoA. 2 Acetyl-CoA <=> CoA + Acetoacetyl-CoA (R00238, EC 2.3.1.9). Catalysed by acetyl-CoA C-acetyltransferase: paaJ (SULPSESMR1_00006), fadA (SULPSESMR1_02342), phbA (SULPSESMR1_02437), thlA (SULPSESMR1_02947), bktB (SULPSESMR1_03239), bktB (SULPSESMR1_04188).
* Acetyl-CoA => (S)-Malate. (S)-Malate + CoA <=> Acetyl-CoA + H2O + Glyoxylate (R00472, EC 2.3.3.9). Catalysed by malate synthase: glcB (SULPSESMR1_01909).
* Pyruvate => Oxaloacetate. ATP + Pyruvate + HCO3- <=> ADP + Orthophosphate + Oxaloacetate (R00344, EC 6.4.1.1). Catalysed by pyruvate carboxylase: cfiB (SULPSESMR1_01960).
* Acetyl-CoA => Malonyl-CoA. ATP + Acetyl-CoA + HCO3- <=> ADP + Orthophosphate + Malonyl-CoA (R00742, EC 6.4.1.2). Catalysed by acetyl-CoA carboxylase, biotin carboxylase subunit: accC (SULPSESMR1_00959); acetyl-CoA carboxylase carboxyl transferase subunit alpha: accA (SULPSESMR1_03492); acetyl-CoA carboxylase carboxyl transferase subunit beta: accD (SULPSESMR1_03325); acetyl-CoA carboxylase biotin carboxyl carrier protein: accB (SULPSESMR1_00960).
* Acetyl-CoA => alpha-Isopropylmalate. alpha-Isopropylmalate + CoA <=> Acetyl-CoA + 3-Methyl-2-oxobutanoic acid + H2O (R01213, EC 2.3.3.13). Catalysed by 2-isopropylmalate synthase: leuA (SULPSESMR1_00076), cimA (SULPSESMR1_01750).
* (R)-Lactate => Pyruvate. (R)-Lactate + 2 Ferricytochrome c <=> Pyruvate + 2 Ferrocytochrome c + 2 H+ (R00197, EC 1.1.2.4). Catalysed by D-lactate dehydrogenase (cytochrome): glcE (SULPSESMR1_00304), glcE (SULPSESMR1_01355).
* Oxaloacetate <=> Phosphoenolpyruvate. ATP + Oxaloacetate <=> ADP + Phosphoenolpyruvate + CO2 (R00341, EC 4.1.1.49). Catalysed by phosphoenolpyruvate carboxykinase (ATP): pckA (SULPSESMR1_02656).
* Phosphoenolpyruvate => Pyruvate. Nucleoside triphosphate + Pyruvate <=> NDP + Phosphoenolpyruvate (R02320, EC 2.7.1.40). Catalysed by pyruvate kinase: ttuE.
* (S)-Malate <=> Fumarate. (S)-Malate <=> Fumarate + H2O (R01082, EC 4.2.1.2). Catalysed by fumarate hydratase, class II: fumC (SULPSESMR1_01429).
* (S)-Lactate => Pyruvate. (S)-Lactate + 2 Ferricytochrome c <=> Pyruvate + 2 Ferrocytochrome c + 2 H+ (R00196, EC 1.1.2.3). Catalysed by L-lactate dehydrogenase (cytochrome): lldD (SULPSESMR1_02272).
* Acetaldehyde <=> Acetate. Acetaldehyde + NAD+ + H2O <=> Acetate + NADH + H+ (R00710, EC 1.2.1.3). Catalysed by aldehyde dehydrogenase (NAD+): ald (SULPSESMR1_02237), aldA (SULPSESMR1_02910), ald (SULPSESMR1_02934), betB (SULPSESMR1_03143), alkH (SULPSESMR1_04193).
* Acetaldehyde <=> Acetate. Acetaldehyde + NADP+ + H2O <=> Acetate + NADPH + H+ (R00711, EC 1.2.1.-). Catalysed by aldehyde dehydrogenase: ald1 (SULPSESMR1_02893), ald1 (SULPSESMR1_04238).
* Ethanol <=> Acetaldehyde. Ethanol + NAD+ <=> Acetaldehyde + NADH + H+ (R00754, EC 1.1.1.1). Catalysed by S-(hydroxymethyl)glutathione dehydrogenase / alcohol dehydrogenase: flhA (SULPSESMR1_00568), flhA (SULPSESMR1_04289); alcohol dehydrogenase, propanol-preferring: adh (SULPSESMR1_04142).
* (R)-S-Lactoylglutathione => (R)-Lactate. (R)-S-Lactoylglutathione + H2O <=> Glutathione + (R)-Lactate (R01736, EC 3.1.2.6). Catalysed by hydroxyacylglutathione hydrolase: gloB (SULPSESMR1_02423).
* (R)-Lactaldehyde <=> Methylglyoxal. (R)-Lactaldehyde + NAD+ <=> Methylglyoxal + NADH + H+ (R02527, EC 1.1.1.79). Catalysed by glyoxylate/hydroxypyruvate reductase: ghrA (SULPSESMR1_00068), ghrA (SULPSESMR1_02519).
* (R)-S-Lactoylglutathione <=> Methylglyoxal. (R)-S-Lactoylglutathione <=> Glutathione + Methylglyoxal (R02530, EC 4.4.1.5). Catalysed by lactoylglutathione lyase: gloA (SULPSESMR1_00775).

Modules complete in this genome
* Phosphate acetyltransferase-acetate kinase pathway, acetyl-CoA => acetate (M00579)
* Pyruvate oxidation, pyruvate => acetyl-CoA (M00307)
* CAM (Crassulacean acid metabolism), light (M00169)
